CRISPR-Cas system in Luteipulveratus mongoliensis MN07-A0370

Genome GCF_001190945.1 (Actinomycetota); 5 of 46 orthologous groups present.

- Cas3, CRISPR-Cas type I system-associated endonuclease/helicase Cas3 (COG1203): VV02_RS03335 (WP_157063252.1, 920 aa)
- Cas5, CRISPR/Cas system-associated protein Cas5, RAMP superfamily (COG1688): VV02_RS03355 (WP_052589828.1, 237 aa)
- Cas6e, CRISPR-Cas system endoribonuclease Cas6e, RAMP superfamily (COG5934): VV02_RS03350 (WP_052589826.1, 376 aa)
- Cas8e, CRISPR-Cas system type I-E effector complex large subunit Cas8e (COG5942): VV02_RS03340 (WP_052589823.1, 548 aa)
- Cse2gr11, CRISPR-Cas system type I-E effector complex small subunit Cse2 (COG5949): VV02_RS03345 (WP_083449871.1, 218 aa)
Not found in this genome: Csm5 (COG1332), Cmr4 (COG1336), Csm3 (COG1337), Cas2 (COG1343), Cas10 (COG1353), Cmr1 (COG1367), Csm2 (COG1421), Cas4 (COG1468), Csx1 (COG1517), Cas1 (COG1518), Csm4 (COG1567), Cas6 (COG1583), Cmr6 (COG1604), Cmr3 (COG1769), Cas7 (COG1857), Cas3 (COG2254), Cmr5 (COG3337), Csa3 (COG3415), Cas9 (COG3513), Cas7 (COG3649), Csm6 (COG4006), Cas4 (COG4343), Cas6a (COG5551), Cas10d (COG5930), Cas12a (COG5931), Cas3f (COG5932), Cas5f (COG5933), Cas6f (COG5935), Cas7f (COG5936), Cas8a4 (COG5937), Cas8b1 (COG5938), Cas8b2 (COG5939), Cas8b3 (COG5940), Cas8c (COG5941), Cas8f (COG5943), Cas8g1 (COG5944), Csb1gr7 (COG5945), Csb5gr5 (COG5946), Csc1gr5 (COG5947), Csc2gr7 (COG5948), Csx10gr5 (COG5950)
